N(7)-methylguanine-tRNA biosynthesis in Maribacter algarum (ex Zhang et al. 2020)

Class: tRNA modification. Proteins placed by automatic annotation (unreviewed entries).

Member: tRNA (guanine(46)-N(7))-methyltransferase (EC 2.1.1.33). Genes: trmB (FEE95_08170, A0A5S3PWN8)
  guanosine(46) in tRNA + S-adenosyl-L-methionine = N(7)-methylguanosine(46) in tRNA + S-adenosyl-L-homocysteine [RHEA:42708]
